Phosphotransferase system (PTS) - Mixta calida
KEGG pathway pcd02060
Organism: Mixta calida (Prokaryotes > Bacteria > Enterobacteria > Mixta)
The steps and any description are KEGG's general ones. This genome's genes are matched to them by orthology.
Class: Environmental Information Processing > Membrane transport

## Interactions and regulation (reference wiring, genes placed by orthology)
  Key: -> activation, -| inhibition, => induced expression, =| repressed expression, --- binding, -+- dissociation, ..> indirect effect, -/- lost interaction, ... state change.
  C2E16_15120 [ptsI] -> C2E16_15115 [ptsH] (phosphorylation)
  C2E16_15115 [ptsH] -> the complex of C2E16_15125 [crr] + C2E16_08345 [ptsG]; C2E16_06395 [nagE]; the complex of C2E16_11035 [malX] + C2E16_15125 [crr]; C2E16_19025 [scrA]; C2E16_05190 [bglF]/C2E16_14915 [bglF]; C2E16_15125 [crr]; the complex of C2E16_01195 [treB] + C2E16_15125 [crr]; the complex of C2E16_00740 [murP] + C2E16_15125 [crr]; the complex of celB/C2E16_10670 [celB]/C2E16_17060 [celB] + C2E16_02900 [celA]/C2E16_10675 [celA]/C2E16_17050 [celA] + C2E16_02905 [celC]/C2E16_17065 [celC]; C2E16_00915 [mtlA]; the complex of C2E16_11950 [manZ] + C2E16_11945 [manY] + C2E16_11940 [manX]; the complex of srlE + C2E16_08765 [srlB] + srlA; the complex of C2E16_14590 [ulaA] + C2E16_14600 [ulaC] + C2E16_14595 [ulaB]; the complex of C2E16_03400 [gfrD] + C2E16_03395 [gfrC] + C2E16_03390 [gfrB] + C2E16_03385 [gfrA]; C2E16_18715 [ptsG] (phosphorylation)
  The complex of C2E16_15125 [crr] + C2E16_08345 [ptsG] is linked to D-Glucose 6-phosphate (relation type not given)
  The complex of C2E16_11950 [manZ] + C2E16_11945 [manY] + C2E16_11940 [manX] is linked to D-Mannose 6-phosphate (relation type not given)
  C2E16_18715 [ptsG] is linked to D-Glucose 6-phosphate (relation type not given)
  C2E16_06395 [nagE] is linked to N-Acetyl-D-glucosamine 6-phosphate (relation type not given)
  The complex of C2E16_11035 [malX] + C2E16_15125 [crr] is linked to Maltose 6'-phosphate/D-Glucose 6-phosphate (relation type not given)
  The complex of C2E16_03400 [gfrD] + C2E16_03395 [gfrC] + C2E16_03390 [gfrB] + C2E16_03385 [gfrA] is linked to Fructoselysine 6-phosphate/Glucoselysine-6-phosphate (relation type not given)
  C2E16_05190 [bglF]/C2E16_14915 [bglF] is linked to Arbutin 6-phosphate/Salicin 6-phosphate (relation type not given)
  C2E16_19025 [scrA] is linked to Sucrose 6-phosphate (relation type not given)
  C2E16_15125 [crr] is linked to Arbutin 6-phosphate/Salicin 6-phosphate/6-Phospho-beta-D-glucosyl-(1,4)-D-glucose (relation type not given)
  The complex of C2E16_00740 [murP] + C2E16_15125 [crr] is linked to N-Acetylmuramic acid 6-phosphate (relation type not given)
  The complex of C2E16_01195 [treB] + C2E16_15125 [crr] is linked to alpha,alpha'-Trehalose 6-phosphate (relation type not given)
  The complex of srlE + C2E16_08765 [srlB] + srlA is linked to Sorbitol 6-phosphate (relation type not given)
  C2E16_00915 [mtlA] is linked to D-Mannitol 1-phosphate (relation type not given)
  The complex of C2E16_14590 [ulaA] + C2E16_14600 [ulaC] + C2E16_14595 [ulaB] is linked to L-Ascorbate 6-phosphate (relation type not given)
  The complex of celB/C2E16_10670 [celB]/C2E16_17060 [celB] + C2E16_02900 [celA]/C2E16_10675 [celA]/C2E16_17050 [celA] + C2E16_02905 [celC]/C2E16_17065 [celC] is linked to N,N'-Diacetylchitobiose 6'-phosphate/6-Phospho-beta-D-glucosyl-(1,4)-D-glucose (relation type not given)
  C2E16_15120 [ptsI] -> C2E16_14100 [fruB]/C2E16_15115 [ptsH] (phosphorylation)
  C2E16_14100 [fruB]/C2E16_15115 [ptsH] -> C2E16_14090 [fruA] (phosphorylation)
  D-Glucose is linked to the complex of C2E16_15125 [crr] + C2E16_08345 [ptsG] (relation type not given)
  D-Mannose is linked to the complex of C2E16_11950 [manZ] + C2E16_11945 [manY] + C2E16_11940 [manX] (relation type not given)
  C2E16_14095 [fruK] is linked to beta-D-Fructose 1,6-bisphosphate (relation type not given)
  N-Acetyl-D-glucosamine is linked to C2E16_06395 [nagE] (relation type not given)
  Maltose/D-Glucose is linked to the complex of C2E16_11035 [malX] + C2E16_15125 [crr] (relation type not given)
  D-Glucose/D-Glucoside is linked to C2E16_18715 [ptsG] (relation type not given)
  Fructoselysine/Glucoselysine is linked to the complex of C2E16_03400 [gfrD] + C2E16_03395 [gfrC] + C2E16_03390 [gfrB] + C2E16_03385 [gfrA] (relation type not given)
  C2E16_16960 [ptsP] -> C2E16_02620 [ptsO] (phosphorylation)
  C2E16_02620 [ptsO] -> C2E16_02630 [ptsN] (phosphorylation)
  Sucrose is linked to C2E16_19025 [scrA] (relation type not given)
  Arbutin/Salicin is linked to C2E16_05190 [bglF]/C2E16_14915 [bglF] (relation type not given)
  Arbutin/Salicin/Cellobiose is linked to C2E16_15125 [crr] (relation type not given)
  Nitrogen is linked to C2E16_02630 [ptsN] (relation type not given)
  alpha,alpha-Trehalose is linked to the complex of C2E16_01195 [treB] + C2E16_15125 [crr] (relation type not given)
  N-Acetylmuramate is linked to the complex of C2E16_00740 [murP] + C2E16_15125 [crr] (relation type not given)
  D-Sorbitol is linked to the complex of srlE + C2E16_08765 [srlB] + srlA (relation type not given)
  Mannitol is linked to C2E16_00915 [mtlA] (relation type not given)
  Ascorbate is linked to the complex of C2E16_14590 [ulaA] + C2E16_14600 [ulaC] + C2E16_14595 [ulaB] (relation type not given)
  Cellobiose/Chitobiose is linked to the complex of celB/C2E16_10670 [celB]/C2E16_17060 [celB] + C2E16_02900 [celA]/C2E16_10675 [celA]/C2E16_17050 [celA] + C2E16_02905 [celC]/C2E16_17065 [celC] (relation type not given)

## Genes
  C2E16_15120: phosphoenolpyruvate-protein phosphotransferase PtsI [K08483; EC 2.7.3.9]
  C2E16_15115: HPr family phosphocarrier protein [K02784]
  C2E16_18715: PTS N-acetylglucosamine transporter subunit IICB [K20118; EC 2.7.1.199]
  C2E16_15125: PTS glucose transporter subunit IIA [K02777; EC 2.7.1.-]
  C2E16_08345: PTS glucose transporter subunit IIBC [K02779; EC 2.7.1.199]
  C2E16_06395: PTS N-acetyl glucosamine transporter subunit IIABC [K02804; EC 2.7.1.193]
  C2E16_11035: PTS maltose transporter subunit IICB [K02791; EC 2.7.1.199, 2.7.1.208]
  C2E16_19025: PTS sucrose transporter subunit IIBC [K02810; EC 2.7.1.211]
  C2E16_05190: PTS beta-glucoside transporter subunit EIIBCA [K02757; EC 2.7.1.-]
  C2E16_14915: PTS beta-glucoside transporter subunit IIABC [K02757; EC 2.7.1.-]
  C2E16_01195: PTS trehalose transporter subunit IIBC [K02819; EC 2.7.1.201]
  C2E16_00740: PTS N-acetylmuramic acid transporter subunits IIBC [K11192; EC 2.7.1.192]
  C2E16_00915: PTS mannitol transporter subunit IICBA [K02800; EC 2.7.1.197]
  C2E16_02905: PTS lactose/cellobiose transporter subunit IIA [K02759; EC 2.7.1.196, 2.7.1.205]
  C2E16_17065: PTS lactose/cellobiose transporter subunit IIA [K02759; EC 2.7.1.196, 2.7.1.205]
  C2E16_02900: PTS sugar transporter subunit IIB [K02760; EC 2.7.1.196, 2.7.1.205]
  C2E16_10675: PTS sugar transporter subunit IIB [K02760; EC 2.7.1.196, 2.7.1.205]
  C2E16_17050: PTS sugar transporter subunit IIB [K02760; EC 2.7.1.196, 2.7.1.205]
  celB (C2E16_02915): PTS system, cellobiose-specific IIC component [K02761]
  C2E16_10670: PTS sugar transporter subunit IIC [K02761]
  C2E16_17060: PTS sugar transporter subunit IIC [K02761]
  C2E16_11940: PTS mannose transporter subunit IIAB [K02794; EC 2.7.1.191]
  C2E16_11945: PTS mannose/fructose/sorbose transporter subunit IIC [K02795]
  C2E16_11950: PTS mannose transporter subunit IID [K02796]
  C2E16_03385: PTS sugar transporter [K19506; EC 2.7.1.-]
  C2E16_03390: PTS mannose/fructose/sorbose transporter subunit IIB [K19507; EC 2.7.1.-]
  C2E16_03395: PTS mannose/fructose/sorbose/N-acetylgalactosamine transporter subunit IIC [K19508]
  C2E16_03400: PTS mannose transporter subunit IID [K19509]
  C2E16_08765: PTS glucitol/sorbitol transporter subunit IIA [K02781; EC 2.7.1.198]
  srlE (C2E16_08760): PTS glucitol/sorbitol transporter subunit IIB [K02782; EC 2.7.1.198]
  srlA (C2E16_08755): PTS glucitol/sorbitol transporter subunit IIC [K02783]
  C2E16_14600: PTS ascorbate transporter subunit IIA [K02821; EC 2.7.1.194]
  C2E16_14595: PTS mannitol transporter subunit IIB [K02822; EC 2.7.1.194]
  C2E16_14590: PTS ascorbate transporter subunit IIC [K03475]
  C2E16_14100: bifunctional PTS fructose transporter subunit IIA/HPr protein [K11183; EC 2.7.1.202]
  C2E16_14090: PTS fructose transporter subunit IIBC [K02770; EC 2.7.1.202]
  C2E16_14095: 1-phosphofructokinase [K00882; EC 2.7.1.56]
  C2E16_16960: phosphoenolpyruvate-protein phosphotransferase PtsP [K08484; EC 2.7.3.9]
  C2E16_02620: HPr family phosphocarrier protein [K08485]
  C2E16_02630: PTS IIA-like nitrogen regulatory protein PtsN [K02806; EC 2.7.1.-]
